MapMan bin: Lipid metabolism > fatty acid biosynthesis > mitochondrial fatty acid synthase (mtFAS) system > ketoacyl-ACP synthase (mtKAS)
Species: Carpinus fangiana
Database: MapMan bin assignment (PLAZA 5.0)
Identifier: 5.1.5.5
Parent bin: Lipid metabolism > fatty acid biosynthesis > mitochondrial fatty acid synthase (mtFAS) system

Genes assigned to this bin (1):
- Cfa014296
